Pyridoxine 5'-phosphate biosynthesis in Xanthomonas albilineans GPE PC73

Class: Cofactor biosynthesis. Proteins placed by automatic annotation (unreviewed entries).

Sub-pathway: pyridoxine 5'-phosphate from D-erythrose 4-phosphate
Step 3 of 5: phosphoserine transaminase (EC 2.6.1.52). Genes: serC (XALc_1704, D2UE49)
  4-(phosphooxy)-L-threonine + 2-oxoglutarate = (R)-3-hydroxy-2-oxo-4-phosphooxybutanoate + L-glutamate [RHEA:16573]
  O-phospho-L-serine + 2-oxoglutarate = 3-phosphooxypyruvate + L-glutamate [RHEA:14329]
Step 4 of 5: 4-hydroxythreonine-4-phosphate dehydrogenase (EC 1.1.1.262). Genes: pdxA (XALc_2763, D2UFS9)
  4-(phosphooxy)-L-threonine + NAD(+) = 3-amino-2-oxopropyl phosphate + CO2 + NADH [RHEA:32275]
Step 5 of 5: pyridoxine 5'-phosphate synthase (EC 2.6.99.2). Genes: pdxJ (XALc_0013, D2UF73)
  3-amino-2-oxopropyl phosphate + 1-deoxy-D-xylulose 5-phosphate = pyridoxine 5'-phosphate + phosphate + 2 H2O + H(+) [RHEA:15265]
